Glycine, serine and threonine metabolism - Glutamicibacter protophormiae
KEGG pathway gpr00260
Organism: Glutamicibacter protophormiae (Prokaryotes > Bacteria > Actinomycetota > Glutamicibacter)
Genes are placed on KEGG's reference pathway by orthology. The organism may not use every step.
Only part of this genome's gene assignments is listed here.
Class: Metabolism > Amino acid metabolism

Serine is derived from 3-phospho-D-glycerate, an intermediate of glycolysis, and glycine is derived from serine. Threonine is an essential amino acid, which animals cannot synthesize. In bacteria and plants, threonine is derived from aspartate.

Threonine biosynthesis, aspartate => homoserine => threonine (module M00018, complete in this genome)
1. L-Aspartate => 4-Phospho-L-aspartate. ATP + L-Aspartate <=> ADP + 4-Phospho-L-aspartate (R00480, EC 2.7.2.4). Catalysed by aspartate kinase: JQN66_01615.
2. 4-Phospho-L-aspartate => L-Aspartate 4-semialdehyde. L-Aspartate 4-semialdehyde + Orthophosphate + NADP+ <=> 4-Phospho-L-aspartate + NADPH + H+ (R02291, EC 1.2.1.11). Catalysed by aspartate-semialdehyde dehydrogenase: asd (JQN66_12240).
3. L-Aspartate 4-semialdehyde <=> L-Homoserine. L-Homoserine + NAD+ <=> L-Aspartate 4-semialdehyde + NADH + H+ (R01773, EC 1.1.1.3). Catalysed by homoserine dehydrogenase: JQN66_06485. Alternatively: L-Homoserine + NADP+ <=> L-Aspartate 4-semialdehyde + NADPH + H+ (R01775, EC 1.1.1.3). Catalysed by homoserine dehydrogenase: JQN66_06485.
4. L-Homoserine => O-Phospho-L-homoserine. ATP + L-Homoserine <=> ADP + O-Phospho-L-homoserine (R01771, EC 2.7.1.39). Catalysed by homoserine kinase: thrB (JQN66_06495).
5. O-Phospho-L-homoserine => L-Threonine. O-Phospho-L-homoserine + H2O <=> L-Threonine + Orthophosphate (R01466, EC 4.2.3.1). Catalysed by threonine synthase: JQN66_06490.

Serine biosynthesis, glycerate-3P => serine (module M00020, complete in this genome)
1. 3-Phospho-D-glycerate <=> 3-Phosphonooxypyruvate. 3-Phospho-D-glycerate + NAD+ <=> 3-Phosphonooxypyruvate + NADH + H+ (R01513, EC 1.1.1.95). Catalysed by D-3-phosphoglycerate dehydrogenase / 2-oxoglutarate reductase: JQN66_07285.
2. 3-Phosphonooxypyruvate <=> O-Phospho-L-serine. O-Phospho-L-serine + 2-Oxoglutarate <=> 3-Phosphonooxypyruvate + L-Glutamate (R04173, EC 2.6.1.52). Catalysed by phosphoserine aminotransferase: JQN66_03080.
3. O-Phospho-L-serine => L-Serine. O-Phospho-L-serine + H2O <=> L-Serine + Orthophosphate (R00582, EC 3.1.3.3). Catalysed by phosphoserine phosphatase: serB (JQN66_08180).

Glycine cleavage system (module M00621, complete in this genome)
1. Glycine + Lipoylprotein <=> [Protein]-S8-aminomethyldihydrolipoyllysine + CO2 (R03425, EC 1.4.4.2). Catalysed by glycine cleavage system P protein (glycine dehydrogenase): gcvP (JQN66_13430).
2. [Protein]-S8-aminomethyldihydrolipoyllysine + Tetrahydrofolate <=> Dihydrolipoylprotein + 5,10-Methylenetetrahydrofolate + Ammonia (R04125, EC 2.1.2.10). Catalysed by glycine cleavage system T protein (aminomethyltransferase): gcvT (JQN66_13425).
3. Dihydrolipoylprotein => Lipoylprotein. Dihydrolipoylprotein + NAD+ <=> Lipoylprotein + NADH + H+ (R03815, EC 1.8.1.4). Catalysed by dihydrolipoyl dehydrogenase: lpdA (JQN66_10685).
4. From the substrate of step 2: Glycine + Tetrahydrofolate => Ammonia + 5,10-Methylenetetrahydrofolate. Glycine + Tetrahydrofolate + NAD+ <=> 5,10-Methylenetetrahydrofolate + Ammonia + CO2 + NADH + H+ (R01221, EC 1.4.1.27). Catalysed by glycine cleavage system P protein (glycine dehydrogenase): gcvP; dihydrolipoyl dehydrogenase: lpdA; glycine cleavage system T protein (aminomethyltransferase): gcvT; glycine cleavage system H protein: gcvH (JQN66_13420).

Betaine degradation, bacteria, betaine => pyruvate (module M00975, partly present)
1. Betaine => N,N-Dimethylglycine. Reaction R13016.
2. N,N-Dimethylglycine => Sarcosine. Reaction R01564 or R01565 or R13028.
3. Sarcosine => Glycine. Sarcosine + H2O + Oxygen <=> Glycine + Formaldehyde + Hydrogen peroxide (R00610, EC 1.5.3.1). Catalysed by sarcosine oxidase: JQN66_01180, JQN66_15010; sarcosine oxidase, subunit alpha: JQN66_16500; sarcosine oxidase, subunit beta: JQN66_16510; sarcosine oxidase, subunit delta: JQN66_16505; sarcosine oxidase, subunit gamma: soxG (JQN66_16495). Alternatively: Sarcosine + Tetrahydrofolate + Oxygen <=> Glycine + 5,10-Methylenetetrahydrofolate + Hydrogen peroxide (R12967, EC 1.5.3.24). Catalysed by sarcosine oxidase, subunit alpha: JQN66_16500; sarcosine oxidase, subunit beta: JQN66_16510; sarcosine oxidase, subunit delta: JQN66_16505; sarcosine oxidase, subunit gamma: soxG.
4. Glycine <=> L-Serine. 5,10-Methylenetetrahydrofolate + Glycine + H2O <=> Tetrahydrofolate + L-Serine (R00945, EC 2.1.2.1). Catalysed by glycine hydroxymethyltransferase: JQN66_13415, JQN66_16515.
5. L-Serine => Pyruvate. L-Serine <=> Pyruvate + Ammonia (R00220, EC 4.3.1.17, 4.3.1.19). Catalysed by L-serine dehydratase: JQN66_13410; threonine dehydratase: JQN66_03940.

Further reactions
* L-Serine + L-Homocysteine => L-Cystathionine. L-Serine + L-Homocysteine <=> L-Cystathionine + H2O (R01290, EC 4.2.1.22). Catalysed by cystathionine beta-synthase: JQN66_12320.
* Betaine aldehyde => Betaine. Betaine aldehyde + NAD+ + H2O <=> Betaine + NADH + 2 H+ (R02565, EC 1.2.1.8). Catalysed by betaine-aldehyde dehydrogenase: JQN66_13370.
* Betaine aldehyde => Betaine. Betaine aldehyde + NADP+ + H2O <=> Betaine + NADPH + 2 H+ (R02566, EC 1.2.1.8). Catalysed by betaine-aldehyde dehydrogenase: JQN66_13370.
* L-Threonine <=> Glycine. L-Threonine <=> Glycine + Acetaldehyde (R00751, EC 4.1.2.48). Catalysed by threonine aldolase: JQN66_10425.
* Glycine => Glyoxylate. Glycine + H2O + Oxygen <=> Glyoxylate + Ammonia + Hydrogen peroxide (R00366, EC 1.4.3.3). Catalysed by D-amino-acid oxidase: JQN66_09910.
* Glycine <=> L-2-Amino-3-oxobutanoic acid. Acetyl-CoA + Glycine <=> CoA + L-2-Amino-3-oxobutanoic acid (R00371, EC 2.3.1.29). Catalysed by glycine C-acetyltransferase: JQN66_04615.
* Aminoacetone => Methylglyoxal. Aminoacetone + H2O + Oxygen <=> Methylglyoxal + Ammonia + Hydrogen peroxide (R02529, EC 1.4.3.21). Catalysed by primary-amine oxidase: JQN66_13355.
* Glycine <=> Glyoxylate. Glycine + 2-Oxoglutarate <=> Glyoxylate + L-Glutamate (R00372, EC 2.6.1.44). Catalysed by alanine-glyoxylate transaminase / serine-glyoxylate transaminase / serine-pyruvate transaminase: JQN66_05245.
* Creatine => Sarcosine. Creatine + H2O <=> Sarcosine + Urea (R01566, EC 3.5.3.3). Catalysed by creatinase: JQN66_16545.
* Glycine <=> L-Allothreonine. L-Allothreonine <=> Glycine + Acetaldehyde (R06171, EC 4.1.2.48). Catalysed by threonine aldolase: JQN66_10425.
* L-Threonine => 2-Oxobutanoate. L-Threonine <=> 2-Oxobutanoate + Ammonia (R00996, EC 4.3.1.19). Catalysed by threonine dehydratase: JQN66_03940.
* L-Threonine => L-2-Amino-3-oxobutanoic acid. L-Threonine + NAD+ <=> L-2-Amino-3-oxobutanoic acid + NADH + H+ (R01465, EC 1.1.1.103). Catalysed by threonine 3-dehydrogenase: tdh (JQN66_04610).
* L-Serine <=> Hydroxypyruvate. L-Serine + Pyruvate <=> Hydroxypyruvate + L-Alanine (R00585, EC 2.6.1.51). Catalysed by alanine-glyoxylate transaminase / serine-glyoxylate transaminase / serine-pyruvate transaminase: JQN66_05245.
* L-Serine <=> Glycine. L-Serine + Glyoxylate <=> Hydroxypyruvate + Glycine (R00588, EC 2.6.1.45). Catalysed by alanine-glyoxylate transaminase / serine-glyoxylate transaminase / serine-pyruvate transaminase: JQN66_05245.
* L-Serine => L-Cysteine. L-Serine + Hydrogen sulfide <=> L-Cysteine + H2O (R00891, EC 4.2.1.22). Catalysed by cystathionine beta-synthase: JQN66_12320.
* L-Serine => L-Tryptophan. L-Serine + Indoleglycerol phosphate <=> L-Tryptophan + D-Glyceraldehyde 3-phosphate + H2O (R02722, EC 4.2.1.20). Catalysed by tryptophan synthase alpha chain: JQN66_10210; tryptophan synthase beta chain: trpB (JQN66_10215).
* D-Glycerate => 2-Phospho-D-glycerate. D-Glycerate + ATP <=> 2-Phospho-D-glycerate + ADP (R08572, EC 2.7.1.165). Catalysed by glycerate 2-kinase: JQN66_16415.
* 2-Phospho-D-glycerate <=> 3-Phospho-D-glycerate (R01518, EC 5.4.2.11). Catalysed by 2,3-bisphosphoglycerate-dependent phosphoglycerate mutase: JQN66_02825.

Modules complete in this genome
* Serine biosynthesis, glycerate-3P => serine (M00020)
* Threonine biosynthesis, aspartate => homoserine => threonine (M00018)
* Glycine cleavage system (M00621)
